# Tryptophan metabolism - Streptomyces cathayae
KEGG pathway scay00380
Organism: Streptomyces cathayae (Prokaryotes > Bacteria > Actinomycetota > Streptomyces)
The steps and any description are KEGG's general ones. This genome's genes are matched to them by orthology.
Only part of this genome's gene assignments is listed here.
Class: Metabolism > Amino acid metabolism

Reactions
3-Hydroxy-L-kynurenine => 3-Hydroxyanthranilate. 3-Hydroxy-L-kynurenine + H2O <=> 3-Hydroxyanthranilate + L-Alanine (R02668, EC 3.7.1.3). Catalysed by kynureninase: kynU (PYS65_16915).
3-Hydroxyanthranilate => Cinnavalininate. 2 3-Hydroxyanthranilate + 4 Oxygen <=> Cinnavalininate + 2 Superoxide + 2 Hydrogen peroxide + 2 H+ (R02670, EC 1.11.1.21, 1.11.1.6). Catalysed by catalase: PYS65_24310; catalase-peroxidase: katG (PYS65_25790).
Indole-3-acetaldehyde => Indole-3-acetate. Indole-3-acetaldehyde + NAD+ + H2O <=> Indole-3-acetate + NADH + H+ (R02678, EC 1.2.1.3). Catalysed by aldehyde dehydrogenase (NAD+): PYS65_13820, PYS65_28885, PYS65_32155.
3-Indoleacetonitrile => Indole-3-acetate. 3-Indoleacetonitrile + 2 H2O <=> Indole-3-acetate + Ammonia (R03093, EC 3.5.5.1). Catalysed by nitrilase: PYS65_00560.
L-Formylkynurenine => Formylanthranilate. L-Formylkynurenine + H2O <=> Formylanthranilate + L-Alanine (R03936, EC 3.7.1.3). Catalysed by kynureninase: kynU.
L-Kynurenine => Anthranilate. L-Kynurenine + H2O <=> Anthranilate + L-Alanine (R00987, EC 3.7.1.3). Catalysed by kynureninase: kynU.
2-Oxoadipate => Glutaryl-CoA. 2-Oxoadipate + CoA + NAD+ <=> Glutaryl-CoA + CO2 + NADH + H+ (R01933, EC 1.2.1.-). Catalysed by dihydrolipoyl dehydrogenase: lpdA (PYS65_26540).
Crotonoyl-CoA => (S)-3-Hydroxybutanoyl-CoA. (S)-3-Hydroxybutanoyl-CoA <=> Crotonoyl-CoA + H2O (R03026, EC 4.2.1.17). Catalysed by enoyl-CoA hydratase: PYS65_11065.
Acetoacetyl-CoA => Acetyl-CoA. 2 Acetyl-CoA <=> CoA + Acetoacetyl-CoA (R00238, EC 2.3.1.9). Catalysed by acetyl-CoA C-acetyltransferase: PYS65_24950.
5-Hydroxyindoleacetaldehyde => 5-Hydroxyindoleacetate. 5-Hydroxyindoleacetaldehyde + NAD+ + H2O <=> 5-Hydroxyindoleacetate + H+ + NADH (R04903, EC 1.2.1.3). Catalysed by aldehyde dehydrogenase (NAD+): PYS65_13820, PYS65_28885, PYS65_32155.
